One subsystem of EMBL GEMs Nocardia vinacea NBRC 16497, a genome-scale metabolic model of Nocardia vinacea NBRC 16497: 14 reactions and 2 genes.
The model file names no subsystems; reactions are grouped by the subsystem or pathway that their identifiers have in BiGG, VMH, KEGG or MetaCyc, so a group may be only a fragment of its pathway.

- CoA + C10:0-Medium-chain length Polyhydroxyalkanoate. → (R)-Hydroxydecanoyl-CoA + Medium-chain length Polyhydroxyalkanoate growing. in the cytosol. DPHAPC100, encoded by WP_051182260.1.
- (R)-Hydroxydecanoyl-CoA + Medium-chain length Polyhydroxyalkanoate growing. → CoA + C10:0-Medium-chain length Polyhydroxyalkanoate. in the cytosol. PHAPC100, encoded by WP_083898034.1.
- (R)-3-Hydroxydodecanoyl-CoA + Medium-chain length Polyhydroxyalkanoate growing. → CoA + C12:0-Medium-chain length Polyhydroxyalkanoate. in the cytosol. PHAPC120, encoded by WP_083898034.1.
- CoA + C12:0-Medium-chain length Polyhydroxyalkanoate. → (R)-3-Hydroxydodecanoyl-CoA + Medium-chain length Polyhydroxyalkanoate growing. in the cytosol. DPHAPC120, encoded by WP_051182260.1.
- (R)-Hydroxydodecanoyl-5-en-CoA + Medium-chain length Polyhydroxyalkanoate growing. → CoA + C12:1-Medium-chain length Polyhydroxyalkanoate. in the cytosol. PHAPC121, encoded by WP_083898034.1.
- CoA + C12:1-Medium-chain length Polyhydroxyalkanoate. → (R)-Hydroxydodecanoyl-5-en-CoA + Medium-chain length Polyhydroxyalkanoate growing. in the cytosol. DPHAPC121, encoded by WP_051182260.1.
- (R)-3-hydroxytetradecanoyl-coa + Medium-chain length Polyhydroxyalkanoate growing. → CoA + C14:0-Medium-chain length Polyhydroxyalkanoate. in the cytosol. PHAPC140, encoded by WP_083898034.1.
- CoA + C14:0-Medium-chain length Polyhydroxyalkanoate. → (R)-3-hydroxytetradecanoyl-coa + Medium-chain length Polyhydroxyalkanoate growing. in the cytosol. DPHAPC140, encoded by WP_051182260.1.
- (R)-3-hydroxy-cis-myristol-7-eoyl-CoA + Medium-chain length Polyhydroxyalkanoate growing. → CoA + C14:1-Medium-chain length Polyhydroxyalkanoate. in the cytosol. PHAPC141, encoded by WP_083898034.1.
- CoA + C14:1-Medium-chain length Polyhydroxyalkanoate. → (R)-3-hydroxy-cis-myristol-7-eoyl-CoA + Medium-chain length Polyhydroxyalkanoate growing. in the cytosol. DPHAPC141, encoded by WP_051182260.1.
- (R)-Hydroxyhexanoyl-CoA + Medium-chain length Polyhydroxyalkanoate growing. → CoA + C6:0-Medium-chain length Polyhydroxyalkanoate in the cytosol. PHAPC60, encoded by WP_083898034.1.
- CoA + C6:0-Medium-chain length Polyhydroxyalkanoate → (R)-Hydroxyhexanoyl-CoA + Medium-chain length Polyhydroxyalkanoate growing. in the cytosol. DPHAPC60, encoded by WP_051182260.1.
- (R)-Hydroxyoctanoyl-CoA + Medium-chain length Polyhydroxyalkanoate growing. → CoA + C8:0-Medium-chain length Polyhydroxyalkanoate. in the cytosol. PHAPC80, encoded by WP_083898034.1.
- CoA + C8:0-Medium-chain length Polyhydroxyalkanoate. → (R)-Hydroxyoctanoyl-CoA + Medium-chain length Polyhydroxyalkanoate growing. in the cytosol. DPHAPC80, encoded by WP_051182260.1.

Subsystem: PHAs Metabolism